AMP biosynthesis via de novo pathway in Psychrobacillus lasiicapitis

Class: Purine metabolism. Proteins placed by automatic annotation (unreviewed entries).

Sub-pathway: AMP from IMP
Step 1 of 2: adenylosuccinate synthase (EC 6.3.4.4). Genes: purA (FG382_20975, A0A544SU18)
  IMP + L-aspartate + GTP = N(6)-(1,2-dicarboxyethyl)-AMP + GDP + phosphate + 2 H(+) [RHEA:15753]
Step 2 of 2: adenylosuccinate lyase (EC 4.3.2.2). Genes: purB (FG382_22410, A0A544SQQ9)
  (2S)-2-[5-amino-1-(5-phospho-beta-D-ribosyl)imidazole-4-carboxamido]succinate = 5-amino-1-(5-phospho-beta-D-ribosyl)imidazole-4-carboxamide + fumarate [RHEA:23920]
  N(6)-(1,2-dicarboxyethyl)-AMP = fumarate + AMP [RHEA:16853]
